One subsystem of EMBL GEMs Gemmobacter megaterium DSM 26375, a genome-scale metabolic model of Gemmobacter megaterium DSM 26375: 3 reactions and 4 genes.
The model file names no subsystems; reactions are grouped by the subsystem or pathway that their identifiers have in BiGG, VMH, KEGG or MetaCyc, so a group may be only a fragment of its pathway.

1. Choline dehydrogenase, EC 1.1.1.1
   Choline + Nicotinamide adenine dinucleotide → Betaine aldehyde + H+ + Nicotinamide adenine dinucleotide - reduced  (cytosol)
   Genes: WP_076529296.1 or WP_076530490.1

2. D amino acid oxidase, EC 1.4.3.3
   D-Alanine + H2O + O2 → Hydrogen peroxide + Ammonium + Pyruvate  (cytosol)
   Genes: WP_076530997.1

3. G glutamyltransferase, EC 2.3.2.2
   L-Alanine + Reduced glutathione → Cys-Gly + 5 L Glutamyl L alanine  (cytosol)
   Genes: WP_076530621.1

Subsystem: Other Amino Acid Metabolism